A KEGG organism pathway
Organism: Azospirillum ramasamyi (Prokaryotes > Bacteria > Alphaproteobacteria > Azospirillum)
The steps and any description are KEGG's general ones. This genome's genes are matched to them by orthology.

[Reactions]
- 1D-myo-Inositol 3-phosphate => myo-Inositol. 1D-myo-Inositol 3-phosphate + H2O <=> myo-Inositol + Orthophosphate (R01187, EC 3.1.3.25). Catalysed by myo-inositol-1(or 4)-monophosphatase: DM194_02960.
- Inositol 1-phosphate => myo-Inositol. Inositol 1-phosphate + H2O <=> myo-Inositol + Orthophosphate (R01185, EC 3.1.3.25). Catalysed by myo-inositol-1(or 4)-monophosphatase: DM194_02960.
- 3-Oxopropanoate => Acetyl-CoA. 3-Oxopropanoate + CoA + NAD+ <=> Acetyl-CoA + CO2 + NADH + H+ (R00705, EC 1.2.1.18, 1.2.1.27). Catalysed by malonate-semialdehyde dehydrogenase (acetylating) / methylmalonate-semialdehyde dehydrogenase: mmsA (DM194_23690), mmsA (DM194_13980).
- 3-Oxopropanoate => Acetyl-CoA. 3-Oxopropanoate + CoA + NADP+ <=> Acetyl-CoA + CO2 + NADPH + H+ (R00706, EC 1.2.1.18). Catalysed by malonate-semialdehyde dehydrogenase (acetylating) / methylmalonate-semialdehyde dehydrogenase: mmsA.
- Glycerone phosphate => D-Glyceraldehyde 3-phosphate. D-Glyceraldehyde 3-phosphate <=> Glycerone phosphate (R01015, EC 5.3.1.1). Catalysed by triosephosphate isomerase (TIM): DM194_05185.
- myo-Inositol 4-phosphate => myo-Inositol. myo-Inositol 4-phosphate + H2O <=> myo-Inositol + Orthophosphate (R01186, EC 3.1.3.25). Catalysed by myo-inositol-1(or 4)-monophosphatase: DM194_02960.
- Phytic acid => Inositol 1,2,3,5,6-pentakisphosphate. Phytic acid + H2O <=> Inositol 1,2,3,5,6-pentakisphosphate + Orthophosphate (R03372, EC 3.1.3.26). Catalysed by 4-phytase / acid phosphatase: DM194_22125.
- D-Glucose 6-phosphate <=> 1D-myo-Inositol 3-phosphate (R07324, EC 5.5.1.4). Catalysed by myo-inositol-1-phosphate synthase: DM194_24695.

This pathway is Inositol phosphate metabolism - Azospirillum ramasamyi.
KEGG pathway azm00562
Class: Metabolism > Carbohydrate metabolism
